Protein translocation > endoplasmic reticulum > GET post-translational insertion system > GET4-GET5 scaffold subcomplex > GET3-recruitment component GET4
Oryza sativa Japonica Group, MapMan bin assignment (MapMan store resource 541)

Identifier: 23.3.2.4.1
Parent bin: Protein translocation > endoplasmic reticulum > GET post-translational insertion system > GET4-GET5 scaffold subcomplex

Genes assigned to this bin (1):
- LOC4324415 (protein GET4)
